# LOXHD1
Organism: Homo sapiens
Evidence: text mining, prediction, high-throughput screens or automatic expansion of pathway diagrams; not curated as such by hand
Identifier: Q8IVV2
Protein name: Lipoxygenase homology domain-containing protein 1

Text-mined or predicted regulation:
1. Transcription factors without a cited paper, each regulates transcription of LOXHD1: CEBPA, CTCF, EGR1, FOS, FOXA1, HNF4A, PRDM14, TP53 [PAZAR, DoRothEA confidence D]; ETS1 [ARACNe-GTEx, PAZAR, DoRothEA confidence D]; MYC [ENCODE-proximal]; REST [ReMap, DoRothEA confidence D]; TFAP2C [JASPAR, PAZAR, DoRothEA confidence C]

Intercellular roles and location: intracellular